A KEGG organism pathway
Organism: Mycoplasma miroungigenitalium (Prokaryotes > Bacteria > Mycoplasmatota > Mycoplasma)
Genes are placed on KEGG's reference pathway by orthology. The organism may not use every step.

Reactions
Propanoyl phosphate <=> Propanoyl-CoA. Propanoyl-CoA + Orthophosphate <=> Propanoyl phosphate + CoA (R00921, EC 2.3.1.8). Catalysed by phosphate acetyltransferase: HLA87_00200, HLA87_02035.
Enzyme N6-(dihydrolipoyl)lysine => Enzyme N6-(lipoyl)lysine. Enzyme N6-(dihydrolipoyl)lysine + NAD+ <=> Enzyme N6-(lipoyl)lysine + NADH + H+ (R07618, EC 1.8.1.4). Catalysed by dihydrolipoyl dehydrogenase: lpdA (HLA87_01790).
Propanoate <=> Propanoyl phosphate. ATP + Propanoate <=> ADP + Propanoyl phosphate (R01353, EC 2.7.2.1). Catalysed by acetate kinase: HLA87_00205, HLA87_02030.
2-Hydroxybutanoic acid <=> 2-Oxobutanoate. 2-Hydroxybutanoic acid + NAD+ <=> 2-Oxobutanoate + NADH + H+ (R01000, EC 1.1.1.27). Catalysed by L-lactate dehydrogenase: HLA87_02720.

Name of this pathway: Propanoate metabolism - Mycoplasma miroungigenitalium
KEGG pathway mmir00640
Class: Metabolism > Carbohydrate metabolism
